Cholesterol metabolism in Candidatus Soleaferrea massiliensis AP7
Subsystem of AGORA2 Candidatus Soleaferrea massiliensis AP7, a genome-scale metabolic model of Candidatus Soleaferrea massiliensis AP7, version 2.01. It holds 4 reactions and 3 genes.

reaction | equation | compartment | EC | gene rule | PMID
Dimethylallyltranstransferase | Dimethylallyl diphosphate + Isopentenyl diphosphate -> Geranyl diphosphate + Diphosphate | cytosol | 2.5.1.1 | BN348_RS06275 and unknown genes | -
Geranyltranstransferase | Geranyl diphosphate + Isopentenyl diphosphate -> Farnesyl diphosphate + Diphosphate | cytosol | 2.5.1.10 | BN348_RS06275 and unknown genes | -
Farnesyltranstransferase | Farnesyl diphosphate + Isopentenyl diphosphate -> 2-trans,6-trans,10-trans-geranylgeranyl diphosphate(3-) + Diphosphate | cytosol | 2.5.1.29 | BN348_RS02675 | -
Farnesyltranstransferase (Trans, Trans, Cis-Geranylgeranyl Diphosphate-Generating) | Farnesyl diphosphate + Isopentenyl diphosphate -> Diphosphate + trans,trans,cis-Geranylgeranyl diphosphate | cytosol | 2.5.1.- | BN348_RS04820 | -